Fructose and mannose metabolism in Roseburia faecis ERR2230155
Subsystem of AGORA2 Roseburia faecis ERR2230155, a genome-scale metabolic model of Roseburia faecis ERR2230155, version 2.01. It holds 10 reactions and 13 genes.

reaction | equation | compartment | EC | gene rule | PMID
FBA2: D-Fructose 1-Phosphate D-Glyceraldehyde-3-Phosphate-Lyase | D-Fructose 1-phosphate ⇌ Dihydroxyacetone phosphate + D-Glyceraldehyde | cytosol | 4.1.2.13 | ERR2230155.contigs.RAST.CDS.2612 | -
RMPA: Rhamnulose-1-phosphate aldolase | L-Rhamnulose 1-phosphate ⇌ Dihydroxyacetone phosphate + (S)-lactaldehyde | cytosol | 4.1.2.19 | ERR2230155.contigs.RAST.CDS.1557 | -
MANA4: Alpha-galactosidase (EC 3.2.1.22) | H2O + mannotriose (beta-1,4) ⇌ D-Galactose + Melibiose | cytosol | 3.2.1.22 | ERR2230155.contigs.RAST.CDS.1703 or ERR2230155.contigs.RAST.CDS.3466 or ERR2230155.contigs.RAST.CDS.2382 or ERR2230155.contigs.RAST.CDS.889 | -
PMANM: Phosphomannomutase | D-Mannose 1-phosphate ⇌ D-Mannose 6-phosphate | cytosol | 5.4.2.8 | ERR2230155.contigs.RAST.CDS.2563 | -
MAN6PI: Mannose-6-Phosphate Isomerase | D-Mannose 6-phosphate ⇌ D-Fructose 6-phosphate | cytosol | 5.3.1.8 | ERR2230155.contigs.RAST.CDS.1714 | -
F6PE4PL: D-Fructose-6-phosphate D-erythrose-4-phosphate-lyase | D-Fructose 6-phosphate + phosphate → Acetyl phosphate + D-Erythrose 4-phosphate + H2O | cytosol | 4.1.2.22 | ERR2230155.contigs.RAST.CDS.3068 | -
RMI: L-rhamnose isomerase | L-Rhamnose ⇌ L-Rhamnulose | cytosol | 5.3.1.14 | ERR2230155.contigs.RAST.CDS.1556 | -
RMK: rhamnulokinase | ATP + L-Rhamnulose → ADP + H+ + L-Rhamnulose 1-phosphate | cytosol | 2.7.1.5 | ERR2230155.contigs.RAST.CDS.1555 | -
SBTD_D2: D-Sorbitol Dehydrogenase (D-Fructose Producing) | NAD+ + D-glucitol → D-Fructose + H+ + NADH | cytosol | 1.1.1.14, 1.1.1.15 | - | -
HEX7: Hexokinase (D-Fructose:ATP) | ATP + D-Fructose → ADP + D-Fructose 6-phosphate + H+ | cytosol | 2.7.1.1, 2.7.1.4 | ERR2230155.contigs.RAST.CDS.2517 or ERR2230155.contigs.RAST.CDS.1206 | -